# E2f4
Organism: Rattus norvegicus (translated from human by orthology)
Evidence: text mining, prediction, high-throughput screens or automatic expansion of pathway diagrams; not curated as such by hand
Identifier: D4A9V4

Text-mined or predicted regulation:
A0A8I5ZXM5 acts on E2f4 [REACH, Sparser; PMID 29995440]
Transcription factors without a cited paper, each regulates transcription of E2f4: A0A8I5ZMQ8, Egr1, Ets1, Gata3 [PAZAR, DoRothEA confidence D]; A6JL60 [ENCODE-proximal]